Organism: Anaplasma platys. Proteins placed by automatic annotation (unreviewed entries).

Member: ribonucleoside-diphosphate reductase (EC 1.17.4.1). Genes: nrdB (ANPL_02150, A0A858PY35)
  a 2'-deoxyribonucleoside 5'-diphosphate + [thioredoxin]-disulfide + H2O = a ribonucleoside 5'-diphosphate + [thioredoxin]-dithiol [RHEA:23252]

Pathway: DNA replication (genetic information processing) in Anaplasma platys.
